Ligand: XB5962542
Organism: Xenopus tropicalis

Receptors in cell-cell communication lists:
- ncr3: listed by ConnectomeDB2025; inferred from the human pair; PMID 19528259